2697500.4 (emmamglass/ProbioticsAndWomensHealth): Fatty acid elongation
Organism: Bhargavaea massiliensis
19 reactions and 9 genes.
The model file names no subsystems; reactions are grouped by the subsystem or pathway that their identifiers have in BiGG, VMH, KEGG or MetaCyc, so a group may be only a fragment of its pathway.
Identifiers like baco:OXB_0081 are KEGG genes, often of other species, which seem to stand in for this genome's matching genes.

reaction | equation | compartment | EC | gene rule | PMID
rxn19982_c: 3-ketoacyl-CoA thiolase | 3-Oxododecanoyl-CoA + CoA ⇌ Decanoyl-CoA + Acetyl-CoA | cytosol | 2.3.1.16 | baco:OXB_0081 or spae:E2C16_02340 | -
rxn19980_c: Acetyl-Coa C-Acyltransferase, Putative / 3-Ketoacyl-Coa Thiolase, Putative | Acetyl-CoA + Butyryl-CoA ⇌ 3-Oxohexanoyl-CoA + CoA | cytosol | 2.3.1.16, 2.3.1.9 | ppla:BBI15_04950 or baco:OXB_1400 or baco:OXB_0081 or spae:E2C16_02340 or acit:HPK19_11620 | -
rxn34734_c: 3-Hydroxyacyl-Coa Dehydrogenase (C6:0) | NADH + H+ + 3-Oxohexanoyl-CoA ⇌ NAD + (S)-Hydroxyhexanoyl-CoA | cytosol | 1.1.1.211, 1.1.1.35 | baco:OXB_0082 or cbw:RR42_s3042 | -
rxn34728_c: Enoyl-Coa Hydratase (C6:0) | (S)-Hydroxyhexanoyl-CoA ⇌ H2O + (2E)-Hexenoyl-CoA | cytosol | 4.2.1.-, 4.2.1.17, 4.2.1.74 | dex:HWD60_13890 | -
rxn19979_c: 3-ketoacyl-CoA thiolase | 3-Oxopalmitoyl-CoA + CoA ⇌ Myristoyl-CoA + Acetyl-CoA | cytosol | 2.3.1.155, 2.3.1.16 | baco:OXB_0081 or spae:E2C16_02340 | -
rxn19989_c: Acetyl-Coa C-Acyltransferase, Putative / 3-Ketoacyl-Coa Thiolase, Putative | Acetyl-CoA + Hexanoyl-CoA ⇌ 3-Oxooctanoyl-CoA + CoA | cytosol | 2.3.1.16 | baco:OXB_0081 or spae:E2C16_02340 | -
rxn34735_c: 3-Hydroxyacyl-Coa Dehydrogenase (C8:0) | NADH + H+ + 3-Oxooctanoyl-CoA ⇌ NAD + (S)-Hydroxyoctanoyl-CoA | cytosol | 1.1.1.211, 1.1.1.35 | baco:OXB_0082 or cbw:RR42_s3042 | -
rxn34729_c: Enoyl-Coa Hydratase (C8:0) | (S)-Hydroxyoctanoyl-CoA ⇌ (2E)-Octenoyl-CoA + H2O | cytosol | 4.2.1.17, 4.2.1.74 | dex:HWD60_13890 or pana:BBH88_14125 | -
rxn19986_c: 3-ketoacyl-CoA thiolase | 3-Oxotetradecanoyl-CoA + CoA ⇌ Lauroyl-CoA + Acetyl-CoA | cytosol | 2.3.1.16 | baco:OXB_0081 or spae:E2C16_02340 | -
rxn19988_c: 3-ketoacyl-CoA thiolase | 3-Oxodecanoyl-CoA + CoA ⇌ Octanoyl-CoA + Acetyl-CoA | cytosol | 2.3.1.16 | baco:OXB_0081 or spae:E2C16_02340 | -
rxn06216_c: (3S)-3-Hydroxyacyl-CoA hydro-lyase | (S)-3-Hydroxyacyl-CoA ⇌ trans-2-Enoyl-CoA + H2O | cytosol | 4.2.1.-, 4.2.1.134, 4.2.1.17 | dex:HWD60_13890 | -
rxn34739_c: 3-Hydroxyacyl-Coa Dehydrogenase (C16:0) | NADH + H+ + 3-Oxopalmitoyl-CoA ⇌ NAD + (S)-3-Hydroxyhexadecanoyl-CoA | cytosol | 1.1.1.211, 1.1.1.35 | baco:OXB_0082 or cbw:RR42_s3042 | -
rxn34733_c: Enoyl-Coa Hydratase (C16:0) | (S)-3-Hydroxyhexadecanoyl-CoA ⇌ (2E)-Hexadecenoyl-CoA + H2O | cytosol | 4.2.1.17, 4.2.1.74 | dex:HWD60_13890 or pana:BBH88_14125 | -
rxn34736_c: 3-Hydroxyacyl-Coa Dehydrogenase (C10:0) | NADH + H+ + 3-Oxodecanoyl-CoA ⇌ NAD + (S)-Hydroxydecanoyl-CoA | cytosol | 1.1.1.211, 1.1.1.35 | baco:OXB_0082 or cbw:RR42_s3042 | -
rxn34730_c: Enoyl-Coa Hydratase (C10:0) | (S)-Hydroxydecanoyl-CoA ⇌ (2E)-Decenoyl-CoA + H2O | cytosol | 4.2.1.17, 4.2.1.74 | dex:HWD60_13890 or pana:BBH88_14125 | -
rxn34737_c: 3-Hydroxyacyl-Coa Dehydrogenase (C12:0) | NADH + H+ + 3-Oxododecanoyl-CoA ⇌ NAD + (S)-3-Hydroxydodecanoyl-CoA | cytosol | 1.1.1.211, 1.1.1.35 | baco:OXB_0082 or cbw:RR42_s3042 | -
rxn34731_c: Enoyl-Coa Hydratase (C12:0) | (S)-3-Hydroxydodecanoyl-CoA ⇌ (2E)-Dodecenoyl-CoA + H2O | cytosol | 4.2.1.17, 4.2.1.74 | dex:HWD60_13890 or pana:BBH88_14125 | -
rxn34738_c: 3-Hydroxyacyl-Coa Dehydrogenase (C14:0) | NADH + H+ + 3-Oxotetradecanoyl-CoA ⇌ NAD + (S)-3-Hydroxytetradecanoyl-CoA | cytosol | 1.1.1.211, 1.1.1.35 | baco:OXB_0082 or cbw:RR42_s3042 | -
rxn34732_c: Enoyl-Coa Hydratase (C14:0) | (S)-3-Hydroxytetradecanoyl-CoA ⇌ (2E)-Tetradecenoyl-CoA + H2O | cytosol | 4.2.1.17, 4.2.1.74 | dex:HWD60_13890 or pana:BBH88_14125 | -

Genes: ppla:BBI15_04950, baco:OXB_1400, baco:OXB_0081, spae:E2C16_02340, acit:HPK19_11620, dex:HWD60_13890, pana:BBH88_14125, baco:OXB_0082, cbw:RR42_s3042